Target: Tbl3
Organism: Rattus norvegicus (translated from human by orthology)
Evidence: text mining, prediction, high-throughput screens or automatic expansion of pathway diagrams; not curated as such by hand
Identifier: Q5U2W5
Protein name: Transducin beta-like protein 3

Text-mined or predicted regulation:
1. Transcription factors without a cited paper, each regulates transcription of Tbl3: A6JIQ4, Atf3, Nr3c1, Yy1 [ENCODE-proximal]; E2f4 [ARACNe-GTEx, PAZAR, DoRothEA confidence D]; Egr1, Ets1, Foxp1 [PAZAR, DoRothEA confidence D]; Lef1, Srebf2 [ReMap, DoRothEA confidence D]